One subsystem of Roseitalea-porphyridii (paromita98/RECONSTRUCTION-OF-GENOME-SCALE-METABOLIC-MODEL), a genome-scale metabolic model of Roseitalea porphyridii: 4 reactions and 4 genes.

- NADP + Pretyrosine → CO2 + NADPH + L-Tyrosine in the cytosol. L-arogenate:NADP+ oxidoreductase (EC 1.3.1.78), no gene assigned. KEGG R00733; MetaNetX MNXR106659.
- Chorismate → Prephenate in the cytosol. Chorismate pyruvatemutase (EC 5.4.99.5), encoded by NZ_CP036532_1_2201516_2200203. KEGG R01715; MetaNetX MNXR96708.
- Oxaloacetate + Pretyrosine ⇌ L-Aspartate + Prephenate in the cytosol. L-arogenate:2-oxoglutarate aminotransferase (EC 2.6.1.78), encoded by NZ_CP036532_1_2778055_2776880 or NZ_CP036532_1_3059305_3058169. KEGG R01731; MetaNetX MNXR107146.
- 2-Oxoglutarate + Pretyrosine ⇌ L-Glutamate + Prephenate in the cytosol. L-arogenate:2-oxoglutarate aminotransferase (EC 2.6.1.79), encoded by NZ_CP036532_1_2778055_2776880 or NZ_CP036532_1_3059299_3058163. KEGG R07276; MetaNetX MNXR110959.

Genes: NZ_CP036532_1_2201516_2200203, NZ_CP036532_1_2778055_2776880, NZ_CP036532_1_3059305_3058169, NZ_CP036532_1_3059299_3058163

Subsystem: L-tyrosine biosynthesis II